AGORA2 Streptomyces massiliensis AP10: Purine synthesis
Organism: Streptomyces massiliensis AP10
8 reactions and 10 genes.

- N6-(1,2-Dicarboxyethyl)-AMP ⇌ AMP + Fumarate in the cytosol. adenylsuccinate lyase (EC 4.3.2.2), encoded by Streptomyces_massiliensis_AP10.RAST.CDS.5568.
- (S)-2-[5-Amino-1-(5-phospho-D-ribosyl)imidazole-4-carboxamido]succinate ⇌ 5-Amino-1-(5-Phospho-D-ribosyl)imidazole-4-carboxamide + Fumarate in the cytosol. adenylosuccinate lyase (EC 4.3.2.2), encoded by Streptomyces_massiliensis_AP10.RAST.CDS.5568.
- 10-Formyltetrahydrofolate + 5-Amino-1-(5-Phospho-D-ribosyl)imidazole-4-carboxamide ⇌ 5-Formamido-1-(5-phospho-D-ribosyl)imidazole-4-carboxamide + 5,6,7,8-Tetrahydrofolate in the cytosol. Phosphoribosylaminoimidazolecarboxamide Formyltransferase (EC 2.1.2.3), encoded by (Streptomyces_massiliensis_AP10.RAST.CDS.3396 or Streptomyces_massiliensis_AP10.RAST.CDS.3398) and (Streptomyces_massiliensis_AP10.RAST.CDS.3398 or Streptomyces_massiliensis_AP10.RAST.CDS.3396).
- H2O + IMP ⇌ 5-Formamido-1-(5-phospho-D-ribosyl)imidazole-4-carboxamide in the cytosol. IMP Cyclohydrolase (EC 2.1.2.3, 3.5.4.10), encoded by (Streptomyces_massiliensis_AP10.RAST.CDS.3398 or Streptomyces_massiliensis_AP10.RAST.CDS.3396) and (Streptomyces_massiliensis_AP10.RAST.CDS.3396 or Streptomyces_massiliensis_AP10.RAST.CDS.3398).
- 5-amino-1-(5-phospho-D-ribosyl)imidazole + ATP + Bicarbonate → 5-amino-1-(5-phospho-D-ribosyl)imidazole-4-carboxylate + ADP + H+ + phosphate in the cytosol. Phosphoribosylaminoimidazole carboxylase (EC 4.1.1.21), encoded by Streptomyces_massiliensis_AP10.RAST.CDS.6203 and Streptomyces_massiliensis_AP10.RAST.CDS.6204.
- 10-Formyltetrahydrofolate + N1-(5-Phospho-D-ribosyl)glycinamide → N2-Formyl-N1-(5-phospho-D-ribosyl)glycinamide + H+ + 5,6,7,8-Tetrahydrofolate in the cytosol. phosphoribosylglycinamide formyltransferase, irreversible (EC 2.1.2.2), encoded by Streptomyces_massiliensis_AP10.RAST.CDS.3399.
- ATP + N2-Formyl-N1-(5-phospho-D-ribosyl)glycinamide + L-glutamine + H2O → ADP + 2-(Formamido)-N1-(5-phospho-D-ribosyl)acetamidine + L-glutamate + H+ + phosphate in the cytosol. Phosphoribosylformylglycinamidine Synthase (EC 6.3.5.3), encoded by Streptomyces_massiliensis_AP10.RAST.CDS.121 and Streptomyces_massiliensis_AP10.RAST.CDS.119 and Streptomyces_massiliensis_AP10.RAST.CDS.120.
- L-glutamine + H2O + 5-Phospho-alpha-D-ribose 1-diphosphate → L-glutamate + Diphosphate + 5-Phospho-beta-D-ribosylamine in the cytosol. Glutamine Phosphoribosyldiphosphate Amidotransferase (EC 2.4.2.14), encoded by Streptomyces_massiliensis_AP10.RAST.CDS.112.